Selenocompound metabolism in [Ruminococcus] gnavus (metagenomic species pangenome msp_0058)
Subsystem of Gut microbiome atlas model msp_0058, a genome-scale metabolic model of [Ruminococcus] gnavus (metagenomic species pangenome msp_0058). It holds 4 reactions.
The model file names no subsystems; reactions are grouped by the subsystem or pathway that their identifiers have in BiGG, VMH, KEGG or MetaCyc, so a group may be only a fragment of its pathway.

1. Selenomethionine methanethiol-lyase (deaminating) (rxn03263), EC 4.4.1.11
   H2O + Selenomethionine <=> NH3 + 2-Oxobutyrate + Methaneselenol  (cytosol)

2. Selenocystathionine L-homocysteine-lyase (deaminating) (rxn03379), EC 4.4.1.8
   H2O + Selenocystathionine => NH3 + Pyruvate + Selenohomocysteine  (cytosol)

3. Hydrogen selenide:NADP+ oxidoreductase (rxn11571), EC 1.8.1.-
   3 NADPH + 3 H+ + Selenite => 3 H2O + 3 NADP + Selenide  (cytosol)

4. ATP:selenide, water phosphotransferase (rxn02569), EC 2.7.9.3
   H2O + ATP + Selenide <=> Phosphate + AMP + 2 H+ + Selenophosphate  (cytosol)